Fatty acid beta-oxidation in Devosia insulae DS-56

Class: Lipid metabolism. Proteins placed by automatic annotation (unreviewed entries).

Member: long-chain-acyl-CoA dehydrogenase (EC 1.3.8.8); medium-chain acyl-CoA dehydrogenase (EC 1.3.8.7). Genes: fadE (VW23_017585, A0A1E5XRG2)
  a long-chain 2,3-saturated fatty acyl-CoA + oxidized [electron-transfer flavoprotein] + H(+) = a long-chain (2E)-enoyl-CoA + reduced [electron-transfer flavoprotein] [RHEA:17721]
  a medium-chain 2,3-saturated fatty acyl-CoA + oxidized [electron-transfer flavoprotein] + H(+) = a medium-chain (2E)-enoyl-CoA + reduced [electron-transfer flavoprotein] [RHEA:14477]
Member: 3-hydroxyacyl-CoA dehydrogenase (EC 1.1.1.35). Genes: VW23_017590 (A0A1E5XRF0)
  a (3S)-3-hydroxyacyl-CoA + NAD(+) = a 3-oxoacyl-CoA + NADH + H(+) [RHEA:22432]
